Organism: Setaria italica
Source: MapMan bin assignment (PLAZA 5.0)

Genes assigned to this bin (2):
- Seita.5G012500
- Seita.5G125400

MapMan bin: Protein homeostasis > ubiquitin-proteasome system > N-degron pathways > Pro/N-degron pathway > GID ubiquitination complex > deubiquitinase component (GID6/UBP14)
Identifier: 19.2.1.3.1.6
Parent bin: Protein homeostasis > ubiquitin-proteasome system > N-degron pathways > Pro/N-degron pathway > GID ubiquitination complex
